XMP biosynthesis via de novo pathway in Haloferula luteola

Class: Purine metabolism. Proteins placed by automatic annotation (unreviewed entries).

Sub-pathway: XMP from IMP
Step 1 of 1: IMP dehydrogenase (EC 1.1.1.205). Genes: guaB (HNR46_000869, A0A840VCR4)
  IMP + NAD(+) + H2O = XMP + NADH + H(+) [RHEA:11708]
